Organism: Arabidopsis thaliana
Source: MapMan bin assignment (PLAZA 5.0)

Genes assigned to this bin (2):
- CCR1
- CCR2

MapMan bin: Cell wall organisation > lignin > monolignol biosynthesis > cinnamoyl-CoA reductase (CCR)
Identifier: 21.6.1.5
Parent bin: Cell wall organisation > lignin > monolignol biosynthesis
